EMBL GEMs Methyloceanibacter methanicus R 67174: Threonine and Lysine Metabolism
Organism: Methyloceanibacter methanicus R 67174
13 reactions and 13 genes.
The model file names no subsystems; reactions are grouped by the subsystem or pathway that their identifiers have in BiGG, VMH, KEGG or MetaCyc, so a group may be only a fragment of its pathway.

1. Aspartate kinase, EC 2.7.2.4
   L-Aspartate + ATP <=> 4-Phospho-L-aspartate + ADP  (cytosol)
   Genes: WP_069437267.1

2. Aspartate-semialdehyde dehydrogenase, EC 1.2.1.11
   L-Aspartate 4-semialdehyde + NADP+ + Phosphate <=> 4-Phospho-L-aspartate + H+ + NADPH  (cytosol)
   Genes: WP_069436463.1

3. L-allo-threonine dehydrogenase, EC 1.1.1.381
   L-Allo-threonine + NADP+ <=> L-2-Amino-3-oxobutanoate + H+ + NADPH  (cytosol)
   Genes: WP_069436189.1 or WP_083240415.1

4. Homoserine dehydrogenase (NADPH), EC 1.1.1.3
   L-Homoserine + NADP+ <=> L-Aspartate 4-semialdehyde + H+ + NADPH  (cytosol)

5. Dihydrodipicolinate synthase
   L-Aspartate 4-semialdehyde + Pyruvate => 2,3-Dihydrodipicolinate + H+ + 2 H2O  (cytosol)
   Genes: WP_069437821.1

6. Dihydrodipicolinate reductase (NADPH), EC 1.3.1.26
   2,3-Dihydrodipicolinate + H+ + NADPH => NADP+ + 2,3,4,5-Tetrahydrodipicolinate  (cytosol)
   Genes: WP_069436031.1

7. Tetrahydrodipicolinate succinylase, EC 2.3.1.117
   H2O + Succinyl-CoA + 2,3,4,5-Tetrahydrodipicolinate => CoA + N-Succinyl-2-L-amino-6-oxoheptanedioate  (cytosol)
   Genes: WP_069436795.1

8. Succinyldiaminopimelate transaminase, EC 2.6.1.17
   2-Oxoglutarate + N-Succinyl-LL-2,6-diaminoheptanedioate <=> L-Glutamate + N-Succinyl-2-L-amino-6-oxoheptanedioate  (cytosol)
   Genes: WP_069435996.1 or WP_069436854.1

9. Homoserine kinase, EC 2.7.1.39
   ATP + L-Homoserine => ADP + H+ + O-Phospho-L-homoserine  (cytosol)
   Genes: WP_069436345.1

10. Threonine synthase, EC 4.2.3.1
   H2O + O-Phospho-L-homoserine => Phosphate + L-Threonine  (cytosol)
   Genes: WP_069436356.1

11. Succinyl-diaminopimelate desuccinylase, EC 3.5.1.18
   H2O + N-Succinyl-LL-2,6-diaminoheptanedioate => LL-2,6-Diaminoheptanedioate + Succinate  (cytosol)
   Genes: WP_069437049.1

12. Diaminopimelate epimerase, EC 5.1.1.7
   LL-2,6-Diaminoheptanedioate <=> Meso-2,6-Diaminoheptanedioate  (cytosol)

13. Diaminopimelate decarboxylase, EC 4.1.1.20
   Meso-2,6-Diaminoheptanedioate + H+ => CO2 + L-Lysine  (cytosol)
   Genes: WP_069437421.1